Organism: Oryza brachyantha
Source: PlantRegMap
Method: promoter motif matches that lie in conserved elements or pass the FunTFBS conservation filter

Targets with a functional binding site (FunTFBS) (18):
OB01G28300, OB01G35410, OB01G41980, OB01G45630, OB01G51930, OB02G32580, OB05G11300, OB05G13610, OB05G19090, OB06G15350, OB07G21270, OB07G32620, OB09G15990, OB09G17530, OB10G17340, OB12G13320, OB12G18100, OB12G25490

Targets with a motif in a conserved element (142):
OB01G34080, OB04G11280, OB02G37100, OB01G12050, OB12G25530, EPlOBRG00000002030, OB02G11030, EPlOBRG00000000020, OB12G16300, OB07G27900, OB03G32350, OB01G48070, OB04G33590, OB01G10500, OB05G30160, OB06G19740, OB05G26560, OB05G31340, OB09G15240, OB02G36390, OB03G14020, OB05G10200, EPlOBRG00000002016, OB06G33770, OB08G15100,
EPlOBRG00000000937, OB02G35000, OB03G14600, OB04G13090, OB05G26760, OB06G31750, OB08G21300, OB05G34340, OB05G27600, OB01G41440, OB04G28900, OB03G45250, OB01G17250, OB03G39410, OB03G48960, OB02G43550, OB12G16290, EPlOBRG00000001451, OB03G18990, OB06G28580, EPlOBRG00000002008, OB03G13680, EPlOBRG00000000105, OB06G21960, OB03G11710,
OB03G11390, OB01G53110, OB0097G10060, OB01G31590, OB02G27330, OB07G27320, OB03G34440, OB06G33790, OB02G10540, OB12G15110, OB11G11020, OB03G37210, OB06G32440, OB08G12530, OB01G37410, OB04G27760, OB07G20690, OB01G51450, OB02G26340, OB01G29000, OB09G23980, OB01G18380, OB08G30520, OB04G22650, OB02G45040,
EPlOBRG00000000584, OB03G47920, OB03G24350, OB05G12330, OB01G17660, OB01G49670, OB02G22890, OB10G25020, OB01G14190, OB04G14040, OB01G45240, OB11G15750, OB02G38730, OB04G34380, OB09G23340, OB02G31800, OB02G45260, OB03G17180, OB04G10720, OB08G17260, OB01G23140, OB05G22300, OB02G23560, OB03G43660, OB06G33800,
OB01G51250, OB11G12940, OB02G37160, OB08G18130, OB11G14620, OB01G19510, OB02G20890, OB02G22900, OB02G32320, OB12G17730, OB01G30730, OB09G23740, OB09G17110, OB05G12350, OB08G20510, OB12G26540, OB03G36660, OB06G19750, OB12G24100, OB04G20560, OB02G33800, OB12G25460, OB04G31900, OB11G17110, OB09G26050,
OB07G32040, OB05G14460, OB07G30870, OB10G23820, EPlOBRG00000000790, OB05G23120, OB10G11430, OB02G38790, EPlOBRG00000000864, OB03G42260, OB08G28720, OB03G42330, OB01G24840, OB08G23490, OB07G26260, OB08G24970, OB03G17890

Regulon: OB01G50120 targets
